L-isoleucine biosynthesis in Chitinophaga niabensis

Class: Amino-acid biosynthesis. Proteins placed by automatic annotation (unreviewed entries).

Sub-pathway: 2-oxobutanoate from L-threonine
Step 1 of 1: threonine ammonia-lyase (EC 4.3.1.19). Genes: ilvA (SAMN04488055_2756, A0A1N6GG47)
  L-threonine = 2-oxobutanoate + NH4(+) [RHEA:22108]

Sub-pathway: L-isoleucine from 2-oxobutanoate
Step 1 of 4: acetolactate synthase (EC 2.2.1.6). Genes: SAMN04488055_2758 (A0A1N6GG90), SAMN04488055_2759 (A0A1N6GGQ2)
  2 pyruvate + H(+) = (2S)-2-acetolactate + CO2 [RHEA:25249]
Step 3 of 4: dihydroxy-acid dehydratase (EC 4.2.1.9). Genes: ilvD (SAMN04488055_2760, A0A1N6GGK8)
  (2R,3R)-2,3-dihydroxy-3-methylpentanoate = (S)-3-methyl-2-oxopentanoate + H2O [RHEA:27694]
  (2R)-2,3-dihydroxy-3-methylbutanoate = 3-methyl-2-oxobutanoate + H2O [RHEA:24809]
Step 4 of 4: branched-chain-amino-acid transaminase (EC 2.6.1.42). Genes: SAMN04488055_3046 (A0A1N6GXK8)
  L-leucine + 2-oxoglutarate = 4-methyl-2-oxopentanoate + L-glutamate [RHEA:18321]
  L-isoleucine + 2-oxoglutarate = (S)-3-methyl-2-oxopentanoate + L-glutamate [RHEA:24801]
  L-valine + 2-oxoglutarate = 3-methyl-2-oxobutanoate + L-glutamate [RHEA:24813]
Step 4 of 4: branched-chain-amino-acid transaminase (EC 2.6.1.42). Genes: ilvE (SAMN04488055_2762, A0A1N6GGI1)
  L-isoleucine + 2-oxoglutarate = (S)-3-methyl-2-oxopentanoate + L-glutamate [RHEA:24801]
  L-valine + 2-oxoglutarate = 3-methyl-2-oxobutanoate + L-glutamate [RHEA:24813]
  L-leucine + 2-oxoglutarate = 4-methyl-2-oxopentanoate + L-glutamate [RHEA:18321]

Not placed at a step:
Other members. Genes: SAMN04488055_2757 (A0A1N6GGF8)
